Organism: Hydrogenobacter thermophilus TK-6, genome GCF_000164905.1 (Aquificota); 16 of 20 orthologous groups of one pathway present.

- PurF, Glutamine phosphoribosylpyrophosphate amidotransferase (COG0034; EC 2.4.2.14): HYDTH_RS07185 (WP_012964056.1, 463 aa)
- PurD, Phosphoribosylamine-glycine ligase (COG0151; EC 6.3.4.13): HYDTH_RS01820 (WP_012963009.1, 421 aa)
- PurN, Folate-dependent phosphoribosylglycinamide formyltransferase (COG0299; EC 2.1.2.2): HYDTH_RS07510 (WP_012964122.1, 215 aa)
- PurL1, Phosphoribosylformylglycinamidine (FGAM) synthase, synthetase domain (COG0046; EC 6.3.5.3): HYDTH_RS03940 (WP_012963427.1, 746 aa)
- PurL2, Phosphoribosylformylglycinamidine (FGAM) synthase, glutamine amidotransferase domain (COG0047; EC 6.3.5.3): HYDTH_RS02195 (WP_012963081.1, 226 aa)
- PurS, Phosphoribosylformylglycinamidine (FGAM) synthase, PurS subunit (COG1828; EC 6.3.5.3): HYDTH_RS02200 (WP_012963082.1, 70 aa)
- PurM, Phosphoribosylaminoimidazole (AIR) synthetase (COG0150; EC 6.3.3.1): HYDTH_RS05870 (WP_012963799.1, 334 aa)
- PurK, Phosphoribosylaminoimidazole carboxylase (NCAIR synthetase) (COG0026; EC 6.3.4.18): HYDTH_RS07160 (WP_012964051.1, 358 aa)
- PurE, Phosphoribosylcarboxyaminoimidazole (NCAIR) mutase (COG0041; EC 5.4.99.18): HYDTH_RS00275 (WP_012962703.1, 164 aa)
- PurC, Phosphoribosylaminoimidazole-succinocarboxamide (SAICAR) synthase (COG0152; EC 6.3.2.6): HYDTH_RS08890 (WP_012964395.1, 232 aa)
- PurB, Adenylosuccinate lyase (COG0015; EC 4.3.2.2): HYDTH_RS07175 (WP_012964054.1, 435 aa)
- PurH, Phosphoribosylaminoimidazolecarboxamide formyltransferase (AICAR transformylase) (COG0138; EC 2.1.2.3): HYDTH_RS08160 (WP_012964249.1, 505 aa)
- PurA, Adenylosuccinate synthase (COG0104; EC 6.3.4.4): HYDTH_RS02120 (WP_012963066.1, 432 aa)
- GuaB, IMP dehydrogenase/GMP reductase (COG0516; EC 1.1.1.205): HYDTH_RS01620 (WP_012962969.1, 488 aa)
- GuaA1, GMP synthase, glutamine amidotransferase domain (COG0518; EC 6.3.5.2): HYDTH_RS06635 (WP_012963947.1, 507 aa), HYDTH_RS07995 (WP_012964217.1, 224 aa)
- GuaA2, GMP synthase, PP-ATPase domain/subunit (COG0519; EC 6.3.5.2): HYDTH_RS06635 (WP_012963947.1, 507 aa)
Not found in this genome: PurT (COG0027), PurU (COG0788), PurP (COG1759), PurO (COG3363)

Pathway or system: Purine biosynthesis.
